MapMan bin: Protein homeostasis > ubiquitin-proteasome system > ubiquitin-fold protein conjugation > SUMO conjugation (sumoylation) > SUMO E3 ligase activities > E3 ligase (HPY2/NSE2)
Species: Musa acuminata
Database: MapMan bin assignment (PLAZA 5.0)
Identifier: 19.2.2.2.4.2
Parent bin: Protein homeostasis > ubiquitin-proteasome system > ubiquitin-fold protein conjugation > SUMO conjugation (sumoylation) > SUMO E3 ligase activities

Genes assigned to this bin (1):
- Ma06_g28740
